EMBL GEMs Demetria terragena DSM 11295: Lysine metabolism
Organism: Demetria terragena DSM 11295
6 reactions and 7 genes.
The model file names no subsystems; reactions are grouped by the subsystem or pathway that their identifiers have in BiGG, VMH, KEGG or MetaCyc, so a group may be only a fragment of its pathway.

1. Lysine oxygenase, EC 1.13.12.2
   L-Lysine + O2 → CO2 + H+ + H2O + 5-Aminopentanamide  (cytosol)

2. APENTAMAH, EC 3.5.1.30
   H2O + 5-Aminopentanamide → 5-Aminopentanoate + Ammonia  (cytosol)
   Genes: WP_083915486.1

3. 5-aminopentanoate:2-oxoglutarate aminotransferase, EC 2.6.1.48
   2-Oxoglutarate + 5-Aminopentanoate ⇌ L-Glutamate + 5-Oxopentanoate  (cytosol)
   Genes: WP_018155430.1

4. Glutarate-semialdehyde:NAD+ oxidoreductase, EC 1.2.1.20
   H2O + NAD+ + 5-Oxopentanoate → 2 H+ + NADH + Glutarate  (cytosol)
   Genes: WP_018156616.1 or WP_018157854.1 or WP_026181106.1 or WP_051080124.1

5. Glutaryl-CoA synthetase, EC 6.2.1.6
   ATP + CoA + Glutarate → ADP + Phosphate + Glutaryl-CoA  (cytosol)

6. Glutaryl-CoA dehydrogenase (citosol), EC 1.3.99.7
   FAD + H+ + Glutaryl-CoA → Crotonoyl-CoA + CO2 + FADH2  (cytosol)
   Genes: WP_018157701.1